Type II secretion/Type IV pili in Jeongeupia USM3

Genome GCF_001808185.1 (Betaproteobacteria); 23 of 27 orthologous groups present.

- FimT, Type IV pilus assembly protein FimT or FimU (COG4970): BJP62_RS03820 (WP_070526727.1, 184 aa), BJP62_RS11135 (WP_070529706.1, 172 aa)
- GspC, Type II secretion system/type IV pili GspC/PulC/PilP protein, contains PDZ domain (COG3031): BJP62_RS00080 (WP_070525300.1, 265 aa), BJP62_RS17700 (WP_145927246.1, 339 aa)
- GspD, Type II/type III secretion systems/type IV pilus secretin GspD/PulD/PilQ/YscC/InvG/EscC/HrcC,GspD/ SctC family (COG1450): BJP62_RS00085 (WP_070525302.1, 702 aa), BJP62_RS06990 (WP_070528246.1, 661 aa), BJP62_RS13005 (WP_070530213.1, 610 aa), BJP62_RS17730 (WP_145927247.1, 92 aa), BJP62_RS19150 (WP_070532046.1, 87 aa), BJP62_RS19155 (WP_168163858.1, 75 aa)
- GspE, Type II secretion system/type IV pilus assembly ATPase GspE/PulE/PilB (COG2804): BJP62_RS00090 (WP_070525304.1, 487 aa), BJP62_RS03970 (WP_145927265.1, 551 aa), BJP62_RS06965 (WP_070528230.1, 552 aa), BJP62_RS13015 (WP_070530215.1, 568 aa), BJP62_RS14500 (WP_070530704.1, 568 aa), BJP62_RS19265 (WP_269466101.1, 138 aa)
- GspF, Type II secretion system/type IV pilus membrane platform protein GspF/PulF/PilC (COG1459): BJP62_RS03245 (WP_070526459.1, 397 aa), BJP62_RS03975 (WP_083300689.1, 423 aa), BJP62_RS06960 (WP_070528228.1, 390 aa), BJP62_RS13020 (WP_083300912.1, 398 aa), BJP62_RS14495 (WP_070530702.1, 407 aa)
- GspL, Type II secretion system/type IV pilus alignment protein GspL/PulL/PilM (COG4972): BJP62_RS09305 (WP_070529250.1, 358 aa)
- GspM, Type II secretion system/type IV pilus alignment protein GspM/PulM/PilN (COG3166): BJP62_RS09300 (WP_070529248.1, 196 aa)
- GspN, Type II secretion system protein GspN/PulN (COG6001): BJP62_RS04505 (WP_070527066.1, 241 aa)
- GspO, Type II secretion system/type IV prepilin peptidase GspO/PulO/PilD (COG1989): BJP62_RS14490 (WP_070532784.1, 288 aa)
- GspO, Type II secretion system/type IV prepilin peptidase GspO/PulO/PilD (COG2165): BJP62_RS03235 (WP_070526454.1, 160 aa), BJP62_RS03240 (WP_070526456.1, 145 aa), BJP62_RS03940 (WP_236943656.1, 151 aa), BJP62_RS03945 (WP_236943657.1, 149 aa), BJP62_RS06955 (WP_070528227.1, 149 aa), BJP62_RS06995 (WP_070528247.1, 157 aa), BJP62_RS07000 (WP_070528249.1, 125 aa), BJP62_RS07005 (WP_070532428.1, 157 aa), BJP62_RS13045 (WP_070530223.1, 241 aa), BJP62_RS13050 (WP_070530224.1, 202 aa)
- ComE, Type II secretion system/DNA uptake membrane channel ComE/HofQ (COG4796): BJP62_RS03950 (WP_070526794.1, 780 aa), BJP62_RS09285 (WP_083300816.1, 686 aa)
- PulJ, Type II secretion system protein PulJ/XcpW (COG4795): BJP62_RS03225 (WP_070526448.1, 192 aa), BJP62_RS03825 (WP_070526730.1, 233 aa)
- PilO, Type II secretion system/type IV pilus alignment protein PilO (COG3167): BJP62_RS09295 (WP_070529246.1, 210 aa)
- FimV, Type IV pilus assembly protein FimV (COG3170): BJP62_RS01225 (WP_168163771.1, 853 aa), BJP62_RS07790 (WP_070528600.1, 666 aa)
- PilA, Type IV pilus major pilin PilA (COG4969): BJP62_RS09625 (WP_070529340.1, 153 aa), BJP62_RS19245 (WP_070529596.1, 166 aa)
- PilE, Type IV pilus minor pilin/pseudopilin PilE (COG4968): BJP62_RS18945 (WP_070526724.1, 152 aa), BJP62_RS19000 (WP_070529342.1, 153 aa), BJP62_RS19040 (WP_070529710.1, 125 aa)
- PilF, Type IV pilus assembly pilotin PilF, contains TPR repeats (COG3063): BJP62_RS03385 (WP_070526520.1, 250 aa), BJP62_RS15975 (WP_070531212.1, 106 aa)
- PilJ, PilJ domain of type IV pilus chemoreceptor PilJ (COG6004): BJP62_RS12720 (WP_070530114.1, 720 aa)
- PilT, Type IV pilus retraction ATPase PilT/PilU (COG2805): BJP62_RS07800 (WP_070528607.1, 347 aa)
- PilV, Type IV pilus minor pilin/pseudopilin PilV (COG4967): BJP62_RS03835 (WP_168163783.1, 131 aa), BJP62_RS11140 (WP_145927181.1, 170 aa)
- PilW, Type IV pilus minor pilin/pseudopilin PilW (COG4966): BJP62_RS09615 (WP_070529337.1, 233 aa), BJP62_RS11145 (WP_070529708.1, 251 aa)
- PilX, Type IV pilus assembly protein PilX (COG4726): BJP62_RS03830 (WP_070526733.1, 418 aa), BJP62_RS11150 (WP_070529709.1, 164 aa)
- PilY1, Type IV pilus tip-associated adhesin PilY1 (COG3419): BJP62_RS11130 (WP_083300873.1, 1033 aa)
Not found in this genome: EpsS (COG6003), GspS (COG6002), PilX2 (COG6006), PilY2 (COG6005)
